Hexose metabolism in Sphingopyxis fribergensis

Class: Carbohydrate metabolism. Proteins placed by automatic annotation (unreviewed entries).

Member: aldose 1-epimerase (EC 5.1.3.3). Genes: SKP52_01900 (A0A0A7PHA6)
  alpha-D-glucose = beta-D-glucose [RHEA:10264]
